Glucosinolate biosynthesis in Candida albicans (strain SC5314 / ATCC MYA-2876)
Subsystem of Path2Models BMID000000142047, a genome-scale metabolic model of Candida albicans (strain SC5314 / ATCC MYA-2876). It holds 3 reactions and 2 genes.
The model assigns no subsystems; reactions are grouped by the KEGG pathway of their KEGG reaction, so a group may be only a fragment of its pathway. Arrows are two-way because the pipeline did not curate directions.

reaction | equation | compartment | EC | gene rule | PMID
L-Valine:2-oxoglutarate aminotransferase | 3-methyl-2-oxobutanoate + L-glutamate ⇌ L-valine zwitterion + 2-oxoglutarate | intracellular | 2.6.1.42, 2.6.1.6 | CaO19_6994 or CaO19_797 | -
L-Isoleucine:2-oxoglutarate aminotransferase | 2-oxoglutarate + L-isoleucine zwitterion ⇌ (S)-3-methyl-2-oxovalerate + L-glutamate | intracellular | 2.6.1.42, 2.6.1.67 | CaO19_6994 or CaO19_797 | -
L-Leucine:2-oxoglutarate aminotransferase | 4-methyl-2-oxopentanoate + L-glutamate ⇌ L-leucine zwitterion + 2-oxoglutarate | intracellular | 2.6.1.42, 2.6.1.6, 2.6.1.67 | CaO19_6994 or CaO19_797 | -

Genes: CaO19_6994, CaO19_797